Organism: Lotus japonicus
Source: MapMan bin assignment (MapMan store resource 543)

Genes assigned to this bin (12):
lotjagi1g1v0061600, lotjagi1g1v0364100, lotjagi1g1v0506200, lotjagi2g1v0261900, lotjagi2g1v0300200, lotjagi2g1v0340600, lotjagi3g1v0113000, lotjagi4g1v0011700, lotjagi4g1v0089400, lotjagi4g1v0132600, lotjagi5g1v0038300, lotjagi6g1v0312800

MapMan bin: Solute transport > channels > calcium-permeable channel (OSCA)
Identifier: 24.3.7
Parent bin: Solute transport > channels
